Organism: Spirodela polyrhiza
Source: MapMan bin assignment (PLAZA 5.0)

Genes assigned to this bin (1):
- Spipo3G0090700

MapMan bin: Carbohydrate metabolism > oxidative pentose phosphate pathway > non-oxidative phase > ribose 5-phosphate isomerase
Identifier: 3.9.2.1
Parent bin: Carbohydrate metabolism > oxidative pentose phosphate pathway > non-oxidative phase
